Nitrogen metabolism in Paracoccus sanguinis DSM 29303
Subsystem of EMBL GEMs Paracoccus sanguinis DSM 29303, a genome-scale metabolic model of Paracoccus sanguinis DSM 29303. It holds 8 reactions and 6 genes.
The model file names no subsystems; reactions are grouped by the subsystem or pathway that their identifiers have in BiGG, VMH, KEGG or MetaCyc, so a group may be only a fragment of its pathway.

reaction | equation | compartment | EC | gene rule | PMID
Allantoinase | Allantoin + H2O -> Allantoate + H+ | cytosol | 3.5.2.5 | WP_036733208.1 | -
L-glutamate ferredoxin oxidoreductase | 2-Oxoglutarate + L-Glutamine + 2 H+ + 2 Reduced ferredoxin -> 2 L-Glutamate + 2 Oxidized ferredoxin | cytosol | 1.4.7.1 | WP_036733513.1 | -
GLYCL 2 | CO2 + 5,10-Methylenetetrahydrofolate + NADH + Ammonium -> Glycine + NAD+ + 5,6,7,8-Tetrahydrofolate | cytosol | 2.1.2.10 | WP_036734146.1 | -
Carboxylic acid dissociation | CO2 + H2O <-> Carbonic acid | cytosol | - | WP_036702177.1 | -
Ferredoxin-nitrate reductase | 2 H+ + Nitrate + 2 Reduced ferredoxin -> H2O + Nitrite + 2 Oxidized ferredoxin | cytosol | 1.7.7.2 | WP_081969038.1 | -
Nitrite Reductase (Ubiquinole-8, periplasm) | 3 Ubiquinol-8 [cytosol] + 2 H+ [periplasm] + Nitrite [periplasm] -> 3 Ubiquinone-8 [cytosol] + 2 H2O [periplasm] + Ammonium [periplasm] | several | - | - | -
Nitrite Reductase (Menaquinole-8, periplasm) | 3 Menaquinol 8 [cytosol] + 2 H+ [periplasm] + Nitrite [periplasm] -> 3 Menaquinone 8 [cytosol] + 2 H2O [periplasm] + Ammonium [periplasm] | several | - | - | -
Ureidoglycolate hydrolase | 2 H+ + H2O + (-)-Ureidoglycolate -> CO2 + Glyoxylate + 2 Ammonium | cytosol | 3.5.3.19 | WP_036734797.1 | -

Genes: WP_036733208.1, WP_036733513.1, WP_036734146.1, WP_036702177.1, WP_081969038.1, WP_036734797.1